# Smox
Organism: Rattus norvegicus (translated from human by orthology)
Evidence: text mining, prediction, high-throughput screens or automatic expansion of pathway diagrams; not curated as such by hand
Identifier: A0A0G2JY83

Text-mined or predicted regulation:
- Transcription factors without a cited paper, each regulates transcription of Smox: A0A8I5ZMQ8, Fos, Foxa1, Foxp1, Hnf4a, Mitf, Spi1, Tfap2c, Zfp263 [PAZAR, DoRothEA confidence D]; A0A8I5ZW83, A0A8I5ZY95, A6I0N3, A6K4S7, Atf4, Elf3, Erg, Etv4, Hnf1b, Hsf1, Irf1, Klf1, Klf6, Maz, Mbd1, Nfe2, Nfe2l2, Rxra, Sox13, Tbp, Tcf12, Zbtb7a, Zfp658 [ReMap, DoRothEA confidence D]; A6KIC0, Tgif2 [ARACNe-GTEx, ReMap, DoRothEA confidence C]; Atf3 [JASPAR, ReMap, DoRothEA confidence C]; Esr1, Ets1, Tal1 [PAZAR, ReMap, DoRothEA confidence B]; Ikzf1, Maff, Zkscan1 [HOCOMOCO, ReMap, DoRothEA confidence C]; Nr3c1 [HOCOMOCO, JASPAR, ReMap, DoRothEA confidence C]